Coenzyme A biosynthesis in Mageeibacillus indolicus UPII9-5

Class: Cofactor biosynthesis. Proteins placed by automatic annotation (unreviewed entries).

Sub-pathway: CoA from (R)-pantothenate
Step 3 of 5: phosphopantothenoylcysteine decarboxylase (EC 4.1.1.36); phosphopantothenate--cysteine ligase (CTP) (EC 6.3.2.5). Genes: coaBC (HMPREF0868_0650, D3R1B5)
  N-[(R)-4-phosphopantothenoyl]-L-cysteine + H(+) = (R)-4'-phosphopantetheine + CO2 [RHEA:16793]
  (R)-4'-phosphopantothenate + L-cysteine + CTP = N-[(R)-4-phosphopantothenoyl]-L-cysteine + CMP + diphosphate + H(+) [RHEA:19397]
Step 4 of 5: pantetheine-phosphate adenylyltransferase (EC 2.7.7.3). Genes: coaD (HMPREF0868_0351, D3R0I2)
  (R)-4'-phosphopantetheine + ATP + H(+) = 3'-dephospho-CoA + diphosphate [RHEA:19801]
Step 5 of 5: dephospho-CoA kinase (EC 2.7.1.24). Genes: coaE (HMPREF0868_0854, D3R1W2)
  3'-dephospho-CoA + ATP = ADP + CoA + H(+) [RHEA:18245]
